Pathway: Thiamine metabolism - Thermobifida fusca
KEGG pathway tfu00730
Organism: Thermobifida fusca (Prokaryotes > Bacteria > Actinomycetota > Thermobifida)
The steps and any description are KEGG's general ones. This genome's genes are matched to them by orthology.
Class: Metabolism > Metabolism of cofactors and vitamins

[Thiamine biosynthesis, prokaryotes, AIR (+ DXP/glycine) => TMP/TPP (module M00895, partly present)]
1) Sulfur-carrier protein => Adenylyl-[sulfur-carrier protein]. Reaction R07459. No gene is listed for this step.
2) Adenylyl-[sulfur-carrier protein] => Thiocarboxy-[sulfur-carrier protein]. [Enzyme]-S-sulfanylcysteine + Adenylyl-[sulfur-carrier protein] + Reduced acceptor <=> AMP + Thiocarboxy-[sulfur-carrier protein] + [Enzyme]-cysteine + Acceptor (R07461, EC 2.8.1.4). Catalysed by tRNA uracil 4-sulfurtransferase: Tfu_1038.
3) New starting compound: Glycine => Iminoglycine. Glycine + Oxygen <=> Iminoglycine + Hydrogen peroxide (R07463, EC 1.4.3.19). Catalysed by glycine oxidase: Tfu_1044.
4) 1-Deoxy-D-xylulose 5-phosphate + Iminoglycine + Thiocarboxy-[sulfur-carrier protein] => 2-[(2R,5Z)-2-Carboxy-4-methylthiazol-5(2H)-ylidene]ethyl phosphate. 1-Deoxy-D-xylulose 5-phosphate + Iminoglycine + Thiocarboxy-[sulfur-carrier protein] <=> 2-[(2R,5Z)-2-Carboxy-4-methylthiazol-5(2H)-ylidene]ethyl phosphate + Sulfur-carrier protein + 2 H2O (R10247, EC 2.8.1.10). Catalysed by thiazole synthase: Tfu_1042.
5) 2-[(2R,5Z)-2-Carboxy-4-methylthiazol-5(2H)-ylidene]ethyl phosphate => 2-(2-Carboxy-4-methylthiazol-5-yl)ethyl phosphate. Reaction R09977. No gene is listed for this step.
6) New starting compound: Aminoimidazole ribotide => 4-Amino-2-methyl-5-(phosphooxymethyl)pyrimidine. Reaction R03472. No gene is listed for this step.
7) 4-Amino-2-methyl-5-(phosphooxymethyl)pyrimidine => 4-Amino-5-hydroxymethyl-2-methylpyrimidine diphosphate. ATP + 4-Amino-2-methyl-5-(phosphooxymethyl)pyrimidine <=> ADP + 4-Amino-5-hydroxymethyl-2-methylpyrimidine diphosphate (R04509, EC 2.7.4.7). Catalysed by hydroxymethylpyrimidine/phosphomethylpyrimidine kinase: Tfu_2250.
8) 4-Amino-5-hydroxymethyl-2-methylpyrimidine diphosphate + 2-(2-Carboxy-4-methylthiazol-5-yl)ethyl phosphate => Thiamin monophosphate. 4-Amino-5-hydroxymethyl-2-methylpyrimidine diphosphate + 2-(2-Carboxy-4-methylthiazol-5-yl)ethyl phosphate <=> Thiamin monophosphate + Diphosphate + CO2 (R10712, EC 2.5.1.3). Catalysed by thiamine-phosphate pyrophosphorylase: Tfu_1046.
9) Thiamin monophosphate => Thiamin diphosphate. ATP + Thiamin monophosphate <=> ADP + Thiamin diphosphate (R00617, EC 2.7.4.16). Catalysed by thiamine-monophosphate kinase: Tfu_0643.

[Thiamine salvage pathway, HMP/HET => TMP (module M00899, partly present)]
1) 5-(2-Hydroxyethyl)-4-methylthiazole => 4-Methyl-5-(2-phosphooxyethyl)thiazole. Reaction R04448. No gene is listed for this step.
2) New starting compound: 4-Amino-5-hydroxymethyl-2-methylpyrimidine => 4-Amino-2-methyl-5-(phosphooxymethyl)pyrimidine. ATP + 4-Amino-5-hydroxymethyl-2-methylpyrimidine <=> ADP + 4-Amino-2-methyl-5-(phosphooxymethyl)pyrimidine (R03471, EC 2.7.1.49). Catalysed by hydroxymethylpyrimidine/phosphomethylpyrimidine kinase: Tfu_2250.
3) 4-Amino-2-methyl-5-(phosphooxymethyl)pyrimidine => 4-Amino-5-hydroxymethyl-2-methylpyrimidine diphosphate. Reaction R04509 (Tfu_2250), as in step 7 of module M00895.
4) 4-Amino-5-hydroxymethyl-2-methylpyrimidine diphosphate + 4-Methyl-5-(2-phosphooxyethyl)thiazole => Thiamin monophosphate. 4-Amino-5-hydroxymethyl-2-methylpyrimidine diphosphate + 4-Methyl-5-(2-phosphooxyethyl)thiazole <=> Diphosphate + Thiamin monophosphate (R03223, EC 2.5.1.3). Catalysed by thiamine-phosphate pyrophosphorylase: Tfu_1046.

[Further reactions]
Thiamin monophosphate => Thiamine. Thiamin monophosphate + H2O <=> Thiamine + Orthophosphate (R02135, EC 3.1.3.100). Catalysed by ribosome biogenesis GTPase / thiamine phosphate phosphatase: Tfu_0543.
Thiamin diphosphate => Thiamin monophosphate. Thiamin diphosphate + H2O <=> Thiamin monophosphate + Orthophosphate (R00615, EC 3.6.1.-). Catalysed by ribosome biogenesis GTPase / thiamine phosphate phosphatase: Tfu_0543.
Thiamin diphosphate => Thiamin triphosphate. Thiamin diphosphate + ADP <=> Thiamin triphosphate + AMP (R11319, EC 2.7.4.3). Catalysed by adenylate kinase: Tfu_2625.
Thiamine => 4-Amino-5-hydroxymethyl-2-methylpyrimidine + 5-(2-Hydroxyethyl)-4-methylthiazole. Thiamine + H2O <=> 4-Amino-5-hydroxymethyl-2-methylpyrimidine + 5-(2-Hydroxyethyl)-4-methylthiazole + H+ (R02133, EC 3.5.99.2). Catalysed by thiaminase (transcriptional activator TenA): putative transcriptional regulator (Tfu_2953).
4-Amino-5-aminomethyl-2-methylpyrimidine => 4-Amino-5-hydroxymethyl-2-methylpyrimidine. 4-Amino-5-aminomethyl-2-methylpyrimidine + H2O <=> 4-Amino-5-hydroxymethyl-2-methylpyrimidine + Ammonia (R09993, EC 3.5.99.2). Catalysed by thiaminase (transcriptional activator TenA): putative transcriptional regulator.
D-Glyceraldehyde 3-phosphate + Pyruvate => 1-Deoxy-D-xylulose 5-phosphate. Pyruvate + D-Glyceraldehyde 3-phosphate <=> 1-Deoxy-D-xylulose 5-phosphate + CO2 (R05636, EC 2.2.1.7). Catalysed by 1-deoxy-D-xylulose-5-phosphate synthase: Tfu_1917.
[Enzyme]-cysteine + L-Cysteine => [Enzyme]-S-sulfanylcysteine. [Enzyme]-cysteine + L-Cysteine <=> [Enzyme]-S-sulfanylcysteine + L-Alanine (R07460, EC 2.8.1.7). Catalysed by cysteine desulfurase: Tfu_0595.
